Organism: Spirodela polyrhiza
Source: MapMan bin assignment (PLAZA 5.0)

Genes assigned to this bin (1):
- Spipo16G0019900

MapMan bin: Multi-process regulation > circadian clock system > circadian clock regulator (FIO1)
Identifier: 27.1.8
Parent bin: Multi-process regulation > circadian clock system
